Organism: Faecalibacter macacae. Proteins placed by automatic annotation (unreviewed entries).

Sub-pathway: N-formimidoyl-L-glutamate from L-histidine
Step 1 of 3: histidine ammonia-lyase (EC 4.3.1.3). Genes: hutH (EAH69_08415, A0A3L9M872)
  L-histidine = trans-urocanate + NH4(+) [RHEA:21232]
Step 2 of 3: urocanate hydratase (EC 4.2.1.49). Genes: EAH69_08430 (A0A3L9M8C4)
  4-imidazolone-5-propanoate = trans-urocanate + H2O [RHEA:13101]

Sub-pathway: L-glutamate from N-formimidoyl-L-glutamate (hydrolase route)
Step 1 of 1: formimidoylglutamase (EC 3.5.3.8). Genes: hutG (EAH69_02595, A0A3L9MFP5)
  N-formimidoyl-L-glutamate + H2O = formamide + L-glutamate [RHEA:22492]

Pathway: L-histidine degradation into L-glutamate (amino-acid degradation) in Faecalibacter macacae.
